Pyruvate fermentation in Lapidilactobacillus dextrinicus DSM 20335

Class: Fermentation. Proteins placed by automatic annotation (unreviewed entries).

Sub-pathway: formate from pyruvate
Step 1 of 1: formate C-acetyltransferase (EC 2.3.1.54). Genes: FC84_GL001397 (A0A0R2BJ04)
  formate + acetyl-CoA = pyruvate + CoA [RHEA:11844]
